Purine biosynthesis in Marvinbryantia formatexigens DSM 14469

Genome GCF_025148285.1 (Clostridia); 15 of 20 orthologous groups present.

- PurF, Glutamine phosphoribosylpyrophosphate amidotransferase (COG0034; EC 2.4.2.14): NQ534_RS00500 (WP_006860290.1, 466 aa), NQ534_RS04850 (WP_050778280.1, 482 aa)
- PurD, Phosphoribosylamine-glycine ligase (COG0151; EC 6.3.4.13): NQ534_RS05525 (WP_006862804.1, 424 aa), NQ534_RS10280 (WP_006864316.1, 401 aa)
- PurN, Folate-dependent phosphoribosylglycinamide formyltransferase (COG0299; EC 2.1.2.2): NQ534_RS05530 (WP_006862803.1, 211 aa)
- PurL1, Phosphoribosylformylglycinamidine (FGAM) synthase, synthetase domain (COG0046; EC 6.3.5.3): NQ534_RS13650 (WP_006860048.1, 1303 aa)
- PurL2, Phosphoribosylformylglycinamidine (FGAM) synthase, glutamine amidotransferase domain (COG0047; EC 6.3.5.3): NQ534_RS13650 (WP_006860048.1, 1303 aa)
- PurM, Phosphoribosylaminoimidazole (AIR) synthetase (COG0150; EC 6.3.3.1): NQ534_RS05535 (WP_006862802.1, 341 aa)
- PurE, Phosphoribosylcarboxyaminoimidazole (NCAIR) mutase (COG0041; EC 5.4.99.18): NQ534_RS05540 (WP_006862801.1, 166 aa)
- PurC, Phosphoribosylaminoimidazole-succinocarboxamide (SAICAR) synthase (COG0152; EC 6.3.2.6): NQ534_RS15060 (WP_040782991.1, 286 aa)
- PurB, Adenylosuccinate lyase (COG0015; EC 4.3.2.2): NQ534_RS04845 (WP_006860816.1, 477 aa)
- PurH, Phosphoribosylaminoimidazolecarboxamide formyltransferase (AICAR transformylase) (COG0138; EC 2.1.2.3): NQ534_RS19740 (WP_006861025.1, 391 aa)
- PurO, Archaeal IMP cyclohydrolase (COG3363; EC 3.5.4.10): NQ534_RS19745 (WP_040782533.1, 237 aa)
- PurA, Adenylosuccinate synthase (COG0104; EC 6.3.4.4): NQ534_RS04750 (WP_040782228.1, 424 aa)
- GuaB, IMP dehydrogenase/GMP reductase (COG0516; EC 1.1.1.205): NQ534_RS00865 (WP_040781505.1, 484 aa)
- GuaA1, GMP synthase, glutamine amidotransferase domain (COG0518; EC 6.3.5.2): NQ534_RS06205 (WP_006861349.1, 514 aa)
- GuaA2, GMP synthase, PP-ATPase domain/subunit (COG0519; EC 6.3.5.2): NQ534_RS06205 (WP_006861349.1, 514 aa)
Not found in this genome: PurT (COG0027), PurU (COG0788), PurS (COG1828), PurK (COG0026), PurP (COG1759)
